Organism: Machaerirhynchus nigripectus. Proteins placed by automatic annotation (unreviewed entries).

Sub-pathway: hypotaurine from L-cysteine
Step 1 of 2: cysteine dioxygenase (EC 1.13.11.20). Genes: Cdo1 (MACNIG_R13132, A0A7K6JE25)
  L-cysteine + O2 = 3-sulfino-L-alanine + H(+) [RHEA:20441]

Pathway: taurine biosynthesis (organosulfur biosynthesis) in Machaerirhynchus nigripectus.
